A KEGG organism pathway
Organism: Heterocephalus glaber (naked mole-rat) (Eukaryotes > Animals > Mammals > Rodents)
Projected from a reference pathway through KEGG orthologs, so not all of it need apply to this organism.

[Interactions and regulation (reference wiring, genes placed by orthology)]
3',5'-Cyclic AMP activates Rapgef2 and Prkaca/Prkacb.
Rapgef2 activates Hras group (Hras, Kras, Nras, Rras, Rras2, Mras).
Hras group activates Braf, Raf1 and Araf.
Hras group is linked to Map3k1 (relation type not given).
Araf activates Map2k1 and Map2k2 by phosphorylation.
Map2k2 phosphorylates Mapk1/Mapk3.
Mapk1/Mapk3 binds Lamtor3.
Mapk1/Mapk3 phosphorylates Mapt, Stmn1, Pla2g4e group (Pla2g4e, Pla2g4f, Jmjd7, Pla2g4d, Pla2g4c, Pla2g4a), Mknk2/Mknk1, Rps6ka1 group (Rps6ka1, Rps6ka2, Rps6ka3, Rps6ka6), Elk1, Elk4 and the complex of Myc + Max.
Lamtor3 binds Map2k1 and Map2k2.
Map2k1 phosphorylates Mapk1/Mapk3.
Rps6ka1 group phosphorylates Atf4.
Mknk2/Mknk1 phosphorylates Atf4.
Raf1 phosphorylates Map2k1 and Map2k2.
Braf phosphorylates Map2k1 and Map2k2.
Map3k1 phosphorylates Chuk/Ikbkb/Ikbkg, Map2k4, Map2k1 and Map2k2.
Chuk/Ikbkb/Ikbkg acts indirectly on Nfkb1 group (Nfkb1, Nfkb2, Rela, Relb).
Map2k4 binds Mapk8ip3, Crkl/Crk, Flna and Arrb1/Arrb2.
Map2k4 phosphorylates Mapk9/Mapk8/Mapk10.
Mapk8ip3 binds Map3k1.
Mapk9/Mapk8/Mapk10 binds Mapk8ip3 and Crkl/Crk.
Mapk9/Mapk8/Mapk10 phosphorylates Jun/Fos, Jund, Elk1 and Tp53.
Mapk9/Mapk8/Mapk10 inhibits Nfatc1 and Nfatc3 by phosphorylation.
Prkaca/Prkacb phosphorylates Rap1a/Rap1b/LOC101714409.
Rap1a/Rap1b/LOC101714409 activates Braf.
Diacylglycerol activates Prkca/Prkcb/Prkcg and Prkaca/Prkacb.
Prkca/Prkcb/Prkcg phosphorylates Hras group and Raf1.
Cacna1a group (Cacna1a, Cacna1b, Cacna1c, Cacna1d, Cacna1e, Cacna1f, Cacna1g, Cacna1h, Cacna1i, Cacna1s, Cacna2d1, Cacna2d2, Cacna2d3, Cacna2d4, Cacnb1, Cacnb2, Cacnb3, Cacnb4, Cacng1, Cacng2, Cacng3, Cacng4, Cacng5, Cacng6, Cacng7, Cacng8) is linked to Rasgrf1/Rasgrf2 and Rasgrp1 group (Rasgrp1, Rasgrp2, Rasgrp3, Rasgrp4) via Calcium cation.
Rasgrp1 group activates Hras group.
Rasgrf1/Rasgrf2 activates Hras group.
Egf group (Egf, Tgfa, Ereg, Areg, Fgf1, Fgf2, Fgf18, Fgf7, Fgf3, Fgf17, Fgf10, Fgf5, Fgf20, Fgf4, Fgf9, Fgf22, Fgf8, Fgf16, Fgf6, Fgf19, Fgf21, Fgf23, Ngf, Bdnf, Ntf3, Ntf4, Ins, Igf1, Igf2, Pdgfa, Pdgfb, Pdgfd, Pdgfc, Csf1, Kitlg, Flt3lg, Vegfa, Vegfb, Pgf, Vegfc, Vegfd, Hgf, Angpt1, Angpt2, Efna5, Efna3, Efna2, Efna1, Gdnf, Nrtn, Artn, Pspn, 101717722 [ANGPT4], 101718402 [ANGPT4], 101718756 [ANGPT4], 101706062 [ANGPT4]) activates Egfr group (Egfr, Erbb2, Erbb3, Erbb4, Fgfr1, Fgfr2, Fgfr3, Fgfr4, Ngfr, Ntrk1, Ntrk2, Insr, Igf1r, Pdgfra, Pdgfrb, Csf1r, Kit, Flt3, Flt1, Flt4, Kdr, Met, Tek, Epha2, Ret).
Gna12/Gng12 activates Rasa2.
Rasa2 inhibits Hras group.
Sos1/Sos2 binds Grb2.
Sos1/Sos2 activates Hras group.
Grb2 binds Egfr group.
Nf1 inhibits Hras group.
Rasa1 inhibits Hras group.
Ptprr group (Ptprr, Ptpn5, Ptpn7, Dusp3) inhibits Mapk1/Mapk3 by dephosphorylation.
Dusp1 group (Dusp1, Dusp2, Dusp4, Dusp5, Dusp16, Dusp8, Dusp7, Dusp6, Dusp9, Dusp10) inhibits Mapk1/Mapk3 by dephosphorylation.
Hspa1l group (Hspa1l, Hspa1a, Hspa6, Hspa8) inhibits Mapk9/Mapk8/Mapk10.
Ppp3cb group (Ppp3cb, Ppp3cc, Ppp3ca, Ppp3r1, Ppp3r2) dephosphorylates Nfatc1 and Nfatc3.
The complex of Srf + Elk4 + Elk1 induces expression of Fos.
Srf binds Elk1 and Elk4.
Rac1 group (Rac1, Cdc42, Rac2, Rac3, 101711269 [CDC42]) activates Map3k1 and Pak1/Pak2.
Pak1/Pak2 phosphorylates Map3k2/Map3k3.
Map4k4 phosphorylates Map3k1.
Map4k3 phosphorylates Map3k1.
Map3k9/Map3k10/Map3k21 phosphorylates Map2k7.
Map2k7 binds Mapk8ip3.
Map2k7 phosphorylates Mapk9/Mapk8/Mapk10.
Map3k8 phosphorylates Map3k14, Chuk/Ikbkb/Ikbkg, Map2k1 and Map2k2.
Map3k14 acts indirectly on Nfkb1 group.
Map3k14 phosphorylates Chuk/Ikbkb/Ikbkg.
Ppm1a inhibits Map2k3, Map2k6, Map2k7 and Map2k4 by dephosphorylation.
Map2k6 phosphorylates Mapk11 group (Mapk11, Mapk12, Mapk13, Mapk14).
Mapk11 group phosphorylates Atf2, Elk1, Tp53, Elk4, Ddit3, Max, Mef2c, Mapkapk5, Mapkapk2/Mapkapk3, Rps6ka5/Rps6ka4 and Cdc25b.
Rps6ka5/Rps6ka4 phosphorylates Atf4.
Mapkapk2/Mapkapk3 phosphorylates Hspb1 and Atf4.
Mapkapk5 phosphorylates Hspb1.
Map2k3 phosphorylates Mapk11 group.
Mapk8ip1/Mapk8ip2 binds Mapk9/Mapk8/Mapk10, Map2k7, Map3k11 and Map4k1.
Map4k1 phosphorylates Map3k11.
Map3k11 binds Mapk8ip3.
Map3k11 phosphorylates Map2k7.
Dusp2 group (Dusp2, Dusp4, Dusp5, Dusp16, Dusp8, Dusp7, Dusp9, Dusp10) inhibits Mapk9/Mapk8/Mapk10 and Mapk11 group by dephosphorylation.
Mecom inhibits Mapk9/Mapk8/Mapk10.
Tnf activates Tnfrsf1a.
Tnfrsf1a is linked to Tradd (relation type not given).
Tradd activates Traf2.
Tradd indirectly activates Casp3/LOC101696390/101723884 [CASP3].
Casp3/LOC101696390/101723884 [CASP3] activates Stk4/Stk3, Pak1/Pak2 and Map3k1.
Traf2 activates Map4k2, Map3k5, Map3k1 and Tab1.
Tab1 activates Map3k7.
Map3k7 phosphorylates Map3k14, Chuk/Ikbkb/Ikbkg, Map2k3, Map2k6 and Nlk.
Map3k5 phosphorylates Map2k3 and Map2k6.
Il1a/Il1b activates Il1r1/Il1rap.
Il1r1/Il1rap activates Myd88.
Myd88 activates Irak1/Irak4.
Irak1/Irak4 indirectly activates Traf6.
Traf6 binds Tab1.
Faslg activates Fas.
Fas activates Daxx.
Daxx activates Map3k5.
Tgfb1/Tgfb2/Tgfb3 activates Tgfbr2/Tgfbr1.
Tgfbr2/Tgfbr1 activates Daxx.
Lipopolysaccharide activates Cd14.
Cd14 acts indirectly on Tab1.
Map3k12/Map3k13 phosphorylates Map2k7.
Map3k20 phosphorylates Map2k7.
Map3k6 phosphorylates Map2k3 and Map2k6.
Akt1/Akt2/Akt3 inhibits Map3k5 and Map2k4 by phosphorylation.
Ptprr group inhibits Mapk9/Mapk8/Mapk10 and Mapk11 group by dephosphorylation.
Gadd45a/Gadd45g/Gadd45b activates Map3k4.
Map3k4 activates Map2k3 and Map2k6 by phosphorylation.
Tab2 binds Traf6.
Tab2 activates Map3k7.
Ecsit binds Traf6.
Taok2/Taok3/Taok1 activates Map2k3 and Map2k6 by phosphorylation.
Ppm1b inhibits Map3k7 by dephosphorylation.
Ppp5c inhibits Map3k5 by dephosphorylation.
Map2k5 phosphorylates Mapk7.
Mapk7 phosphorylates Nr4a1.

[Genes]
Cacna1a (101725815): calcium voltage-gated channel subunit alpha1 A [K04344]
Cacna1b (101697609): calcium voltage-gated channel subunit alpha1 B [K04849]
Cacna1c (101717129): calcium voltage-gated channel subunit alpha1 C [K04850]
Cacna1d (101714832): calcium voltage-gated channel subunit alpha1 D [K04851]
Cacna1e (101701145): calcium voltage-gated channel subunit alpha1 E [K04852]
Cacna1f (101722090): calcium voltage-gated channel subunit alpha1 F [K04853]
Cacna1g (101709921): calcium voltage-gated channel subunit alpha1 G [K04854]
Cacna1h (101712631): voltage-dependent T-type calcium channel subunit alpha-1H [K04855]
Cacna1i (101723335): calcium voltage-gated channel subunit alpha1 I [K04856]
Cacna1s (101726232): calcium voltage-gated channel subunit alpha1 S [K04857]
Cacna2d1 (101708369): calcium voltage-gated channel auxiliary subunit alpha2delta 1 [K04858]
Cacna2d2 (101710707): calcium voltage-gated channel auxiliary subunit alpha2delta 2 [K04859]
Cacna2d3 (101712827): calcium voltage-gated channel auxiliary subunit alpha2delta 3 [K04860]
Cacna2d4 (101705589): calcium voltage-gated channel auxiliary subunit alpha2delta 4 [K04861]
Cacnb1 (101714578): calcium voltage-gated channel auxiliary subunit beta 1 [K04862]
Cacnb2 (101713647): calcium voltage-gated channel auxiliary subunit beta 2 [K04863]
Cacnb3 (101696342): calcium voltage-gated channel auxiliary subunit beta 3 [K04864]
Cacnb4 (101723713): calcium voltage-gated channel auxiliary subunit beta 4 [K04865]
Cacng1 (101714630): calcium voltage-gated channel auxiliary subunit gamma 1 [K04866]
Cacng2 (101700752): calcium voltage-gated channel auxiliary subunit gamma 2 [K04867]
Cacng3 (101723508): calcium voltage-gated channel auxiliary subunit gamma 3 [K04868]
Cacng4 (101714984): calcium voltage-gated channel auxiliary subunit gamma 4 [K04869]
Cacng5 (101715359): calcium voltage-gated channel auxiliary subunit gamma 5 [K04870]
Cacng6 (101722990): calcium voltage-gated channel auxiliary subunit gamma 6 [K04871]
Cacng7 (101697969): calcium voltage-gated channel auxiliary subunit gamma 7 [K04872]
Cacng8 (101723340): calcium voltage-gated channel auxiliary subunit gamma 8 [K04873]
Prkaca (101707235): protein kinase cAMP-activated catalytic subunit alpha [K04345; EC 2.7.11.11]
Prkacb (101721558): protein kinase cAMP-activated catalytic subunit beta [K04345; EC 2.7.11.11]
Prkca (101716044): protein kinase C alpha [K02677; EC 2.7.11.13]
Prkcb (101722702): protein kinase C beta [K19662; EC 2.7.11.13]
Prkcg (101698346): protein kinase C gamma [K19663; EC 2.7.11.13]
Gna12 (101697421): G protein subunit alpha 12 [K04346]
Gng12 (101725110): G protein subunit gamma 12 [K04347]
Ppp3cb (101708178): protein phosphatase 3 catalytic subunit beta [K04348; EC 3.1.3.16]
Ppp3cc (101719947): protein phosphatase 3 catalytic subunit gamma [K04348; EC 3.1.3.16]
Ppp3ca (101698959): protein phosphatase 3 catalytic subunit alpha [K04348; EC 3.1.3.16]
Ppp3r1 (101706255): protein phosphatase 3 regulatory subunit B, alpha [K06268]
Ppp3r2 (101710684): protein phosphatase 3 regulatory subunit B, beta [K06268]
Rasgrf1 (101699491): Ras protein specific guanine nucleotide releasing factor 1 [K04349]
Rasgrf2 (101698054): Ras protein specific guanine nucleotide releasing factor 2 [K12326]
Rasgrp1 (101699646): RAS guanyl releasing protein 1 [K04350]
Rasgrp2 (101714183): RAS guanyl releasing protein 2 [K12361]
Rasgrp3 (101717811): RAS guanyl releasing protein 3 [K12362]
Rasgrp4 (101708596): RAS guanyl releasing protein 4 [K12363]
Rapgef2 (101718791): Rap guanine nucleotide exchange factor 2 [K08018]
Nf1 (101719382): neurofibromin 1 [K08052]
Rasa1 (101713771): RAS p21 protein activator 1 [K04352]
Rasa2 (101725433): RAS p21 protein activator 2 [K08053]
Rap1a (101698757): RAP1A, member of RAS oncogene family [K04353]
Rap1b (101726671): RAP1B, member of RAS oncogene family [K07836]
LOC101714409 (101714409): ras-related protein Rap-1b [K07836]
Egf (106007527): epidermal growth factor [K04357]
Tgfa (101723712): transforming growth factor alpha [K08774]
Ereg (101701158): epiregulin [K09784]
Areg (101700802): amphiregulin [K09782]
Fgf1 (101717777): fibroblast growth factor 1 [K18496]
Fgf2 (101720583): fibroblast growth factor 2 [K18497]
Fgf18 (101718946): fibroblast growth factor 18 [K04358]
Fgf7 (101714076): fibroblast growth factor 7 [K04358]
Fgf3 (101710458): fibroblast growth factor 3 [K04358]
Fgf17 (101707706): fibroblast growth factor 17 [K04358]
Fgf10 (101707578): fibroblast growth factor 10 [K04358]
Fgf5 (101700281): fibroblast growth factor 5 [K04358]
Fgf20 (101701734): fibroblast growth factor 20 [K04358]
Fgf4 (101711919): fibroblast growth factor 4 [K04358]
Fgf9 (101701530): fibroblast growth factor 9 [K04358]
Fgf22 (101720536): fibroblast growth factor 22 [K04358]
Fgf8 (101699438): fibroblast growth factor 8 [K04358]
Fgf16 (101716030): fibroblast growth factor 16 [K04358]
Fgf6 (101722884): fibroblast growth factor 6 [K04358]
Fgf19 (101710827): fibroblast growth factor 19 [K22603]
Fgf21 (101717974): fibroblast growth factor 21 [K22429]
Fgf23 (101713698): fibroblast growth factor 23 [K22428]
Ngf (101722226): nerve growth factor [K02582]
Bdnf (101704465): brain derived neurotrophic factor [K04355]
Ntf3 (101696620): neurotrophin 3 [K04356]
Ntf4 (101710673): neurotrophin 4 [K12457]
Ins (101719971): insulin [K04526]
Igf1 (101707684): insulin like growth factor 1 [K05459]
Igf2 (101720309): insulin like growth factor 2 [K13769]
Pdgfa (101725739): platelet derived growth factor subunit A [K04359]
Pdgfb (101698830): platelet derived growth factor subunit B [K17386]
Pdgfd (101696768): platelet derived growth factor D [K05450]
Pdgfc (101710927): platelet derived growth factor C [K05450]
Csf1 (101709756): colony stimulating factor 1 [K05453]
Kitlg (101697092): KIT ligand [K05461]
Flt3lg (101698597): fms related tyrosine kinase 3 ligand [K05454]
Vegfa (101702403): vascular endothelial growth factor A [K05448]
Vegfb (101700074): vascular endothelial growth factor B [K16858]
Pgf (101725085): placental growth factor [K16859]
Vegfc (101719504): vascular endothelial growth factor C [K05449]
Vegfd (101726005): vascular endothelial growth factor D [K05449]
Hgf (101707056): hepatocyte growth factor [K05460]
Angpt1 (101725800): angiopoietin 1 [K05465]
Angpt2 (101710564): angiopoietin 2 [K05466]
101717722: angiopoietin-4 [K05467]
101718402: angiopoietin-4-like [K05467]
101718756: angiopoietin-4-like [K05467]
101706062: angiopoietin-4-like [K05467]
Efna5 (101724262): ephrin A5 [K05462]
Efna3 (101711422): ephrin A4 [K05462]
Efna2 (101703816): ephrin A2 [K05462]
Efna3 (101710579): ephrin A3 [K05462]
Efna1 (101709969): ephrin A1 [K05462]
Gdnf (101700544): glial cell derived neurotrophic factor [K05452]
Nrtn (101709125): neurturin [K25414]
Artn (101717201): artemin [K25415]
Pspn (101720872): persephin [K25416]
Egfr (101723771): epidermal growth factor receptor [K04361; EC 2.7.10.1]
Erbb2 (101705227): erb-b2 receptor tyrosine kinase 2 [K05083; EC 2.7.10.1]
Erbb3 (101721671): erb-b2 receptor tyrosine kinase 3 [K05084; EC 2.7.10.1]
Erbb4 (101725806): erb-b2 receptor tyrosine kinase 4 [K05085; EC 2.7.10.1]
Fgfr1 (101700324): fibroblast growth factor receptor 1 [K04362; EC 2.7.10.1]
Fgfr2 (101709077): fibroblast growth factor receptor 2 [K05093; EC 2.7.10.1]
Fgfr3 (101711651): fibroblast growth factor receptor 3 [K05094; EC 2.7.10.1]
Fgfr4 (101700214): fibroblast growth factor receptor 4 [K05095; EC 2.7.10.1]
Ngfr (101724251): nerve growth factor receptor [K02583]
Ntrk1 (101724441): neurotrophic receptor tyrosine kinase 1 [K03176; EC 2.7.10.1]
Ntrk2 (101720037): neurotrophic receptor tyrosine kinase 2 [K04360; EC 2.7.10.1]
Insr (101722168): insulin receptor [K04527; EC 2.7.10.1]
Igf1r (101710224): insulin like growth factor 1 receptor [K05087; EC 2.7.10.1]
Pdgfra (101697360): platelet derived growth factor receptor alpha [K04363; EC 2.7.10.1]
Pdgfrb (101721151): platelet derived growth factor receptor beta [K05089; EC 2.7.10.1]
Csf1r (101719513): colony stimulating factor 1 receptor [K05090; EC 2.7.10.1]
Kit (101726400): KIT proto-oncogene receptor tyrosine kinase [K05091; EC 2.7.10.1]
Flt3 (101713724): fms related tyrosine kinase 3 [K05092; EC 2.7.10.1]
Flt1 (101711333): fms related tyrosine kinase 1 [K05096; EC 2.7.10.1]
Flt4 (101702013): fms related tyrosine kinase 4 [K05097; EC 2.7.10.1]
Kdr (101726029): kinase insert domain receptor [K05098; EC 2.7.10.1]
Met (101725772): MET proto-oncogene, receptor tyrosine kinase [K05099; EC 2.7.10.1]
Tek (101710501): TEK receptor tyrosine kinase [K05121; EC 2.7.10.1]
Epha2 (101714513): EPH receptor A2 [K05103; EC 2.7.10.1]
Ret (101717565): ret proto-oncogene [K05126; EC 2.7.10.1]
Grb2 (101717035): growth factor receptor bound protein 2 [K04364]
Sos1 (101707893): SOS Ras/Rac guanine nucleotide exchange factor 1 [K03099]
Sos2 (101701753): SOS Ras/Rho guanine nucleotide exchange factor 2 [K03099]
Hras (101716053): HRas proto-oncogene, GTPase [K02833]
Kras (101718997): KRAS proto-oncogene, GTPase [K07827]
Nras (101719269): neuroblastoma RAS viral oncogene homolog [K07828]
Rras (101723449): related RAS viral (r-ras) oncogene homolog [K07829]
Rras2 (101722671): related RAS viral (r-ras) oncogene homolog 2 [K07830]
Mras (101709042): muscle RAS oncogene homolog [K07831]
Araf (101723157): A-Raf proto-oncogene, serine/threonine kinase [K08845; EC 2.7.11.1]
Braf (101702762): B-Raf proto-oncogene, serine/threonine kinase [K04365; EC 2.7.11.1]
Raf1 (101721841): Raf-1 proto-oncogene, serine/threonine kinase [K04366; EC 2.7.11.1]
Map2k1 (101715628): mitogen-activated protein kinase kinase 1 [K04368; EC 2.7.12.2]
Map2k2 (101707562): mitogen-activated protein kinase kinase 2 [K04369; EC 2.7.12.2]
Lamtor3 (101702297): late endosomal/lysosomal adaptor, MAPK and MTOR activator 3 [K04370]
Mapk1 (101706099): mitogen-activated protein kinase 1 [K04371; EC 2.7.11.24]
Mapk3 (101702687): mitogen-activated protein kinase 3 [K04371; EC 2.7.11.24]
Mknk2 (101716935): MAP kinase interacting serine/threonine kinase 2 [K04372; EC 2.7.11.1]
Mknk1 (101723982): MAP kinase interacting serine/threonine kinase 1 [K04372; EC 2.7.11.1]
Rps6ka1 (101712979): ribosomal protein S6 kinase A1 [K04373; EC 2.7.11.1]
Rps6ka2 (101708473): ribosomal protein S6 kinase A2 [K04373; EC 2.7.11.1]
Rps6ka3 (101722051): ribosomal protein S6 kinase A3 [K04373; EC 2.7.11.1]
Rps6ka6 (101703020): ribosomal protein S6 kinase A6 [K04373; EC 2.7.11.1]
Atf4 (101724287): activating transcription factor 4 [K04374]
Elk1 (101725319): ELK1, ETS transcription factor [K04375]
Elk4 (101705607): ELK4, ETS transcription factor [K04376]
Myc (101704740): v-myc avian myelocytomatosis viral oncogene homolog [K04377]
Srf (101719000): serum response factor [K04378]
Fos (101718383): Fos proto-oncogene, AP-1 transcription factor subunit [K04379]
Mapt (101719489): microtubule associated protein tau [K04380]
Stmn1 (101702547): stathmin 1 [K04381]
Pla2g4e (101705849): phospholipase A2 group IVE [K16342; EC 3.1.1.4]
Pla2g4f (101706202): phospholipase A2 group IVF [K16342; EC 3.1.1.4]
Jmjd7 (101703792): phospholipase A2 group IVB [K16342; EC 3.1.1.4]
Pla2g4d (101717491): phospholipase A2 group IVD [K16342; EC 3.1.1.4]
Pla2g4c (101713091): phospholipase A2 group IVC [K16342; EC 3.1.1.4]
Pla2g4a (101704061): phospholipase A2 group IVA [K16342; EC 3.1.1.4]
Tnf (101718432): tumor necrosis factor [K03156]
Il1a (101703933): interleukin 1 alpha [K04383]
Il1b (101704309): interleukin 1 beta [K04519]
Tgfb1 (101704230): transforming growth factor beta 1 [K13375]
Tgfb2 (101707457): transforming growth factor beta 2 [K13376]
Tgfb3 (101712904): transforming growth factor beta 3 [K13377]
Tnfrsf1a (101698980): TNF receptor superfamily member 1A [K03158]
Il1r1 (101711273): interleukin 1 receptor type 1 [K04386]
Il1rap (101707386): interleukin 1 receptor accessory protein [K04723]
Tgfbr1 (101718090): transforming growth factor beta receptor 1 [K04674; EC 2.7.11.30]
Tgfbr2 (101704397): transforming growth factor beta receptor 2 [K04388; EC 2.7.11.30]
Faslg (101698642): Fas ligand [K04389]
Fas (101704746): Fas cell surface death receptor [K04390]
Cd14 (101708852): CD14 molecule [K04391]
Rac1 (101706434): ras-related C3 botulinum toxin substrate 1 (rho family, small GTP binding protein Rac1) [K04392]
Rac2 (101725000): ras-related C3 botulinum toxin substrate 2 (rho family, small GTP binding protein Rac2) [K07860]
Rac3 (101723777): ras-related C3 botulinum toxin substrate 3 (rho family, small GTP binding protein Rac3) [K07861]
Cdc42 (101701374): cell division cycle 42 [K04393]
101711269: cell division control protein 42 homolog [K04393]
Tradd (101721567): TNFRSF1A associated via death domain [K03171]
Casp3 (101712867): caspase 3 [K02187; EC 3.4.22.56]
LOC101696390 (101696390): caspase-3 [K02187; EC 3.4.22.56]
101723884: caspase-3-like [K02187; EC 3.4.22.56]
Traf2 (101705156): TNF receptor associated factor 2 [K03173; EC 2.3.2.27]
Daxx (101717412): death domain associated protein [K02308]
Myd88 (101712637): myeloid differentiation primary response 88 [K04729]
Irak1 (101699021): interleukin 1 receptor associated kinase 1 [K04730; EC 2.7.11.1]
Irak4 (101698190): interleukin 1 receptor associated kinase 4 [K04733; EC 2.7.11.1]
Traf6 (101697126): TNF receptor associated factor 6 [K03175; EC 2.3.2.27]
Gadd45a (101725746): growth arrest and DNA damage inducible alpha [K04402]
Gadd45g (101711314): growth arrest and DNA damage inducible gamma [K04402]
Gadd45b (101710909): growth arrest and DNA damage inducible beta [K04402]
Tab1 (101696480): TGF-beta activated kinase 1 (MAP3K7) binding protein 1 [K04403]
Tab2 (101698406): TGF-beta activated kinase 1/MAP3K7 binding protein 2 [K04404]
Ecsit (101716127): ECSIT signalling integrator [K04405]
Map4k3 (101709571): mitogen-activated protein kinase kinase kinase kinase 3 [K04406; EC 2.7.11.1]
Map4k4 (101707800): mitogen-activated protein kinase kinase kinase kinase 4 [K04407; EC 2.7.11.1]
Map4k1 (101709569): mitogen-activated protein kinase kinase kinase kinase 1 [K04408; EC 2.7.11.1]
Pak1 (101713465): p21 (RAC1) activated kinase 1 [K04409; EC 2.7.11.1]
Pak2 (101710712): p21 (RAC1) activated kinase 2 [K04410; EC 2.7.11.1]
Stk4 (101704401): serine/threonine kinase 4 [K04411]
Stk3 (101715099): serine/threonine kinase 3 [K04412]
Map4k2 (101710953): mitogen-activated protein kinase kinase kinase kinase 2 [K04414; EC 2.7.11.1]
Map3k8 (101710286): mitogen-activated protein kinase kinase kinase 8 [K04415; EC 2.7.11.25]
Map3k1 (101720769): mitogen-activated protein kinase kinase kinase 1 [K04416; EC 2.7.11.25]
Map3k11 (101718575): mitogen-activated protein kinase kinase kinase 11 [K04419; EC 2.7.11.25]
Map3k2 (101726195): mitogen-activated protein kinase kinase kinase 2 [K04420; EC 2.7.11.25]
Map3k3 (101704335): mitogen-activated protein kinase kinase kinase 3 [K04421; EC 2.7.11.25]
Map3k9 (101696673): mitogen-activated protein kinase kinase kinase 9 [K04417; EC 2.7.11.25]
Map3k10 (101718471): mitogen-activated protein kinase kinase kinase 10 [K04418; EC 2.7.11.25]
Map3k21 (101704125): mitogen-activated protein kinase kinase kinase 21 [K17534; EC 2.7.11.25]
Map3k12 (101702332): mitogen-activated protein kinase kinase kinase 12 [K04423; EC 2.7.11.25]
Map3k13 (101700680): mitogen-activated protein kinase kinase kinase 13 [K04422; EC 2.7.11.25]
Map3k20 (101707762): mitogen-activated protein kinase kinase kinase 20 [K04424; EC 2.7.11.25]
Map3k6 (101697616): mitogen-activated protein kinase kinase kinase 6 [K04425; EC 2.7.11.25]
Map3k5 (101712051): mitogen-activated protein kinase kinase kinase 5 [K04426; EC 2.7.11.25]
Map3k7 (101718269): mitogen-activated protein kinase kinase kinase 7 [K04427; EC 2.7.11.25]
Map3k4 (101701961): mitogen-activated protein kinase kinase kinase 4 [K04428; EC 2.7.11.25]
Taok2 (101707041): TAO kinase 2 [K04429; EC 2.7.11.1]
Taok3 (101707795): TAO kinase 3 [K04429; EC 2.7.11.1]
Taok1 (101709784): TAO kinase 1 [K04429; EC 2.7.11.1]
Map2k4 (101705822): mitogen-activated protein kinase kinase 4 [K04430; EC 2.7.12.2]
Map2k7 (101710666): mitogen-activated protein kinase kinase 7 [K04431; EC 2.7.12.2]
Map2k3 (101718318): mitogen-activated protein kinase kinase 3 [K04432; EC 2.7.12.2]
Map2k6 (101703028): mitogen-activated protein kinase kinase 6 [K04433; EC 2.7.12.2]
Mapk8ip1 (101705667): mitogen-activated protein kinase 8 interacting protein 1 [K04434]
Mapk8ip2 (101712713): mitogen-activated protein kinase 8 interacting protein 2 [K04435]
Mapk8ip3 (101716066): mitogen-activated protein kinase 8 interacting protein 3 [K04436]
Flna (101702004): filamin A [K04437]
Crkl (101705695): CRK like proto-oncogene, adaptor protein [K04438]
Crk (101717585): CRK proto-oncogene, adaptor protein [K04438]
Arrb1 (101703451): arrestin beta 1 [K04439]
Arrb2 (101709908): arrestin beta 2 [K04439]
Mapk9 (101698286): mitogen-activated protein kinase 9 [K04440; EC 2.7.11.24]
Mapk8 (101715259): mitogen-activated protein kinase 8 [K04440; EC 2.7.11.24]
Mapk10 (101712980): mitogen-activated protein kinase 10 [K04440; EC 2.7.11.24]
Mapk11 (101705370): mitogen-activated protein kinase 11 [K04441; EC 2.7.11.24]
Mapk12 (101706002): mitogen-activated protein kinase 12 [K04441; EC 2.7.11.24]
Mapk13 (101715692): mitogen-activated protein kinase 13 [K04441; EC 2.7.11.24]
Mapk14 (106007524): mitogen-activated protein kinase 14 [K04441; EC 2.7.11.24]
Mapkapk5 (101703557): mitogen-activated protein kinase-activated protein kinase 5 [K04442; EC 2.7.11.1]
Mapkapk2 (101708612): mitogen-activated protein kinase-activated protein kinase 2 [K04443; EC 2.7.11.1]
Mapkapk3 (101717099): mitogen-activated protein kinase-activated protein kinase 3 [K04444; EC 2.7.11.1]
Rps6ka5 (101712306): ribosomal protein S6 kinase A5 [K04445; EC 2.7.11.1]
Rps6ka4 (101720436): ribosomal protein S6 kinase A4 [K16510; EC 2.7.11.1]
Cdc25b (101701077): cell division cycle 25B [K05866; EC 3.1.3.48]
Nfatc1 (101697946): nuclear factor of activated T-cells 1 [K04446]
Nfatc3 (101696341): nuclear factor of activated T-cells 3 [K17333]
Jun (101722197): Jun proto-oncogene, AP-1 transcription factor subunit [K04448]
Jund (106008531): JunD proto-oncogene, AP-1 transcription factor subunit [K04449]
Atf2 (101717365): activating transcription factor 2 [K04450]
Tp53 (101701769): tumor protein p53 [K04451]
Ddit3 (101715873): DNA damage inducible transcript 3 [K04452]
Max (101699034): MYC associated factor X [K04453]
Mef2c (101716335): myocyte enhancer factor 2C [K04454]
Hspb1 (101716096): heat shock protein family B (small) member 1 [K04455]
Akt1 (101700695): AKT serine/threonine kinase 1 [K04456; EC 2.7.11.1]
Akt2 (101719164): AKT serine/threonine kinase 2 [K04456; EC 2.7.11.1]
Akt3 (101701289): AKT serine/threonine kinase 3 [K04456; EC 2.7.11.1]
Ppm1a (101720711): protein phosphatase 1A [K04457; EC 3.1.3.16]
Ptprr (101720052): protein tyrosine phosphatase, receptor type R [K04458; EC 3.1.3.48]
Ptpn5 (101718223): protein tyrosine phosphatase, non-receptor type 5 [K18018; EC 3.1.3.48]
Ptpn7 (101715531): protein tyrosine phosphatase, non-receptor type 7 [K18019; EC 3.1.3.48]
Dusp1 (101701425): dual specificity phosphatase 1 [K21278; EC 3.1.3.16, 3.1.3.48]
Dusp2 (101702046): dual specificity phosphatase 2 [K04459; EC 3.1.3.16, 3.1.3.48]
Dusp4 (101719827): dual specificity phosphatase 4 [K04459; EC 3.1.3.16, 3.1.3.48]
Dusp5 (101726329): dual specificity phosphatase 5 [K04459; EC 3.1.3.16, 3.1.3.48]
Dusp16 (101700389): dual specificity phosphatase 16 [K04459; EC 3.1.3.16, 3.1.3.48]
Dusp8 (101716391): dual specificity phosphatase 8 [K04459; EC 3.1.3.16, 3.1.3.48]
Dusp7 (101699953): dual specificity phosphatase 7 [K04459; EC 3.1.3.16, 3.1.3.48]
Dusp6 (101697963): dual specificity phosphatase 6 [K21946; EC 3.1.3.16, 3.1.3.48]
Dusp9 (101717115): dual specificity phosphatase 9 [K18498; EC 3.1.3.16, 3.1.3.48]
Dusp10 (101715205): dual specificity phosphatase 10 [K20216; EC 3.1.3.16, 3.1.3.48]
Dusp3 (101702703): dual specificity phosphatase 3 [K17614; EC 3.1.3.16, 3.1.3.48]
Ppp5c (101696971): protein phosphatase 5 catalytic subunit [K04460; EC 3.1.3.16]
Ppm1b (101724963): protein phosphatase, Mg2+/Mn2+ dependent 1B [K04461; EC 3.1.3.16]
Hspa1l (101699805): heat shock 70 kDa protein 1-like [K03283]
Hspa1a (101700637): heat shock 70 kDa protein 1B [K03283]
Hspa6 (101701238): heat shock protein family A (Hsp70) member 6 [K03283]
Hspa8 (101708313): heat shock protein family A (Hsp70) member 8 [K03283]
Mecom (101718355): MDS1 and EVI1 complex locus [K04462; EC 2.1.1.367]
Map2k5 (101711080): mitogen-activated protein kinase kinase 5 [K04463; EC 2.7.12.2]
Mapk7 (101726391): mitogen-activated protein kinase 7 [K04464; EC 2.7.11.24]
Nr4a1 (101707788): nuclear receptor subfamily 4 group A member 1 [K04465]
Map3k14 (101703313): mitogen-activated protein kinase kinase kinase 14 [K04466; EC 2.7.11.25]
Chuk (101719306): conserved helix-loop-helix ubiquitous kinase [K04467; EC 2.7.11.10]
Ikbkb (101711077): inhibitor of nuclear factor kappa B kinase subunit beta [K07209; EC 2.7.11.10]
Ikbkg (101712077): inhibitor of nuclear factor kappa B kinase subunit gamma [K07210]
Nlk (101701893): nemo like kinase [K04468; EC 2.7.11.24]
Nfkb1 (101696485): nuclear factor kappa B subunit 1 [K02580]
Nfkb2 (101714147): nuclear factor kappa B subunit 2 [K04469]
Rela (101716738): RELA proto-oncogene, NF-kB subunit [K04735]
Relb (101719268): RELB proto-oncogene, NF-kB subunit [K09253]

[Compounds on the reference map, across all species]
Calcium cation; Diacylglycerol; Lipopolysaccharide; 3',5'-Cyclic AMP; D-myo-Inositol 1,4,5-trisphosphate

Name of this pathway: MAPK signaling pathway - Heterocephalus glaber (naked mole-rat)
KEGG pathway hgl04010
Class: Environmental Information Processing > Signal transduction

The mitogen-activated protein kinase (MAPK) cascade is a highly conserved module that is involved in various cellular functions, including cell proliferation, differentiation and migration. Mammals express at least four distinctly regulated groups of MAPKs, extracellular signal-related kinases (ERK)-1/2, Jun amino-terminal kinases (JNK1/2/3), p38 proteins (p38alpha/beta/gamma/delta) and ERK5, that are activated by specific MAPKKs: MEK1/2 for ERK1/2, MKK3/6 for the p38, MKK4/7 (JNKK1/2) for the JNKs, and MEK5 for ERK5. Each MAPKK, however, can be activated by more than one MAPKKK, increasing the complexity and diversity of MAPK signalling. Presumably each MAPKKK confers responsiveness to distinct stimuli. For example, activation of ERK1/2 by growth factors depends on the MAPKKK c-Raf, but other MAPKKKs may activate ERK1/2 in response to pro-inflammatory stimuli.

[Related pathways]
Phosphatidylinositol signaling system; Cell cycle; p53 signaling pathway; Apoptosis; Wnt signaling pathway; TNF signaling pathway
